Streptomycin biosynthesis - Aneurinibacillus soli
KEGG pathway asoc00521
Organism: Aneurinibacillus soli (Prokaryotes > Bacteria > Bacilli > Aneurinibacillus)
Genes are placed on KEGG's reference pathway by orthology. The organism may not use every step.
Class: Metabolism > Biosynthesis of other secondary metabolites

Streptomycin is an aminocyclitol-aminoglycoside antibiotic produced by Streptomyces griseus. Streptomycin consists of aminocyclitol (streptidine), 6-deoxyhexose (streptose), and N-methyl-L-glucosamine moieties, which are formed by independent biosynthetic pathways. All of the moieties are derived from D-glucose. The streptidine moiety is synthesized via myo-inositol, which is then oxidized at C-1 and transaminated to give scyllo-inosamine. After phosphorylation, the compound is transamidinated by arginine. The same procedure is repeated at the C-3 position. The streptose moiety is made from D-glucose via a dTDP-glucose pathway. The exact biosynthetic route for the N-methyl-L-glucosamine moiety is unknown, though the biosynthetic gene cluster have been proposed.

## dTDP-L-Rha biosynthesis, Glc-1P => dTDP-L-Rha (module M00793, complete in this genome)
(1) D-Glucose 1-phosphate => dTDP-glucose. dTTP + D-Glucose 1-phosphate <=> Diphosphate + dTDP-glucose (R02328, EC 2.7.7.24). Catalysed by glucose-1-phosphate thymidylyltransferase: rmlA (CB4_00643).
(2) dTDP-glucose => dTDP-4-oxo-6-deoxy-D-glucose. dTDP-glucose <=> dTDP-4-oxo-6-deoxy-D-glucose + H2O (R06513, EC 4.2.1.46). Catalysed by dTDP-glucose 4,6-dehydratase: rffG (CB4_00646).
(3) dTDP-4-oxo-6-deoxy-D-glucose <=> dTDP-4-dehydro-beta-L-rhamnose (R06514, EC 5.1.3.13). Catalysed by dTDP-4-dehydrorhamnose 3,5-epimerase: rfbC (CB4_00645).
(4) dTDP-4-dehydro-beta-L-rhamnose => dTDP-L-rhamnose. dTDP-L-rhamnose + NADP+ <=> dTDP-4-dehydro-beta-L-rhamnose + NADPH + H+ (R02777, EC 1.1.1.133). Catalysed by dTDP-4-dehydrorhamnose reductase: rmlD (CB4_00647).

## Further reactions
  D-Glucose 1-phosphate <=> D-Glucose 6-phosphate (R08639, EC 5.4.2.2). Catalysed by phosphoglucomutase: pgcA (CB4_03391).
  1D-myo-Inositol 3-phosphate => myo-Inositol. 1D-myo-Inositol 3-phosphate + H2O <=> myo-Inositol + Orthophosphate (R01187, EC 3.1.3.25). Catalysed by myo-inositol-1(or 4)-monophosphatase: suhB (CB4_03599).
  D-Glucose => D-Glucose 6-phosphate. ATP + D-Glucose <=> ADP + D-Glucose 6-phosphate (R00299, EC 2.7.1.2). Catalysed by glucokinase: glcK (CB4_03393).

## Compounds on the reference map, across all species
D-Glucose; D-Glucose 6-phosphate; D-Glucose 1-phosphate; myo-Inositol; Streptomycin; dTDP-4-dehydro-beta-L-rhamnose; 2,4,6/3,5-Pentahydroxycyclohexanone; dTDP-glucose; Streptidine 6-phosphate; Streptomycin 6-phosphate; 1-Amino-1-deoxy-scyllo-inositol; Dihydrostreptomycin 6-phosphate; 1-Amino-1-deoxy-scyllo-inositol 4-phosphate; 1-Guanidino-1-deoxy-scyllo-inositol 4-phosphate; 1D-1-Guanidino-3-amino-1,3-dideoxy-scyllo-inositol; dTDP-L-rhamnose; dTDP-L-dihydrostreptose; 1D-myo-Inositol 3-phosphate; 1-Guanidino-1-deoxy-scyllo-inositol; 1D-1-Guanidino-1-deoxy-3-dehydro-scyllo-inositol; O-(1->4)-alpha-L-Dihydrostreptosyl-streptidine 6-phosphate; NDP-N-methyl-L-glucosamine; N1-Amidinostreptamine 6-phosphate; dTDP-4-oxo-6-deoxy-D-glucose

## Modules complete in this genome
  dTDP-L-Rha biosynthesis, Glc-1P => dTDP-L-Rha (M00793)

## Related pathways
  Polyketide sugar unit biosynthesis
